Pathway: Lysine degradation - Pukyongia salina
KEGG pathway aue00310
Organism: Pukyongia salina (Prokaryotes > Bacteria > Bacteroidota > Pukyongia)
Derived from the reference map by orthology, which does not show that the pathway is active here.
Only part of this genome's gene assignments is listed here.
Class: Metabolism > Amino acid metabolism

## Reactions
  5-Oxopentanoate <=> Glutarate. 5-Oxopentanoate + NAD+ + H2O <=> Glutarate + NADH + H+ (R02401, EC 1.2.1.20). Catalysed by succinate-semialdehyde dehydrogenase / glutarate-semialdehyde dehydrogenase: C5O00_12970.
  Acetoacetyl-CoA => Acetyl-CoA. 2 Acetyl-CoA <=> CoA + Acetoacetyl-CoA (R00238, EC 2.3.1.9). Catalysed by acetyl-CoA C-acetyltransferase: C5O00_12300.
  [Dihydrolipoyllysine-residue succinyltransferase] S-glutaryldihydrolipoyllysine => Glutaryl-CoA. Glutaryl-CoA + Enzyme N6-(dihydrolipoyl)lysine <=> CoA + [Dihydrolipoyllysine-residue succinyltransferase] S-glutaryldihydrolipoyllysine (R02571, EC 2.3.1.61). Catalysed by 2-oxoglutarate dehydrogenase E2 component (dihydrolipoamide succinyltransferase): C5O00_02985, C5O00_03895.
  Enzyme N6-(dihydrolipoyl)lysine => Enzyme N6-(lipoyl)lysine. Enzyme N6-(dihydrolipoyl)lysine + NAD+ <=> Enzyme N6-(lipoyl)lysine + NADH + H+ (R07618, EC 1.8.1.4). Catalysed by dihydrolipoyl dehydrogenase: lpdA (C5O00_11160), lpdA (C5O00_12050).
  4-Trimethylammoniobutanal => 4-Trimethylammoniobutanoate. 4-Trimethylammoniobutanal + NAD+ + H2O <=> 4-Trimethylammoniobutanoate + NADH + H+ (R03283, EC 1.2.1.3). Catalysed by aldehyde dehydrogenase (NAD+): C5O00_14105.
